# Protein export - Kitasatospora aureofaciens
KEGG pathway kau03060
Organism: Kitasatospora aureofaciens (Prokaryotes > Bacteria > Actinomycetota > Kitasatospora)
Projected from a reference pathway through KEGG orthologs, so not all of it need apply to this organism.
Class: Genetic Information Processing > Folding, sorting and degradation

[Genes]
- B6264_14445: preprotein translocase subunit SecY [K03076]
- B6264_14100: preprotein translocase subunit SecE [K03073]
- B6264_04520: preprotein translocase subunit SecG [K03075]
- B6264_21690: protein translocase subunit SecD [K03072]
- B6264_21695: protein translocase subunit SecF [K03074]
- B6264_21685: preprotein translocase subunit YajC [K03210]
- B6264_11480: membrane protein insertase YidC [K03217]
- B6264_16135: hypothetical protein [K03217]
- B6264_15560: preprotein translocase subunit SecA [K03070; EC 7.4.2.8]
- B6264_06130: signal recognition particle protein [K03106; EC 3.6.5.4]
- ffs (B6264_12540): signal recognition particle sRNA small type [K01983]
- B6264_06160: signal recognition particle-docking protein FtsY [K03110]
- B6264_21110: hypothetical protein [K03116]
- B6264_13020: twin-arginine translocase TatA/TatE family subunit [K03116]
- B6264_07820: Sec-independent protein translocase TatB [K03117]
- B6264_21115: twin-arginine translocase subunit TatC [K03118]
- B6264_06060: signal peptidase I [K03100; EC 3.4.21.89]
- B6264_06065: signal peptidase I [K03100; EC 3.4.21.89]
- B6264_06070: S26 family signal peptidase [K03100; EC 3.4.21.89]
- B6264_06075: S26 family signal peptidase [K03100; EC 3.4.21.89]
- B6264_20270: signal peptidase I [K03100; EC 3.4.21.89]
- B6264_16260: S26 family signal peptidase [K03100; EC 3.4.21.89]
- B6264_19270: signal peptidase II [K03101; EC 3.4.23.36]
